Coenzyme metabolism > tetrapyrrol biosynthesis > siroheme biosynthesis > sirohydrochlorin ferrochelatase
Cenchrus purpureus, MapMan bin assignment (PLAZA 5.0)

Identifier: 7.12.3.2
Parent bin: Coenzyme metabolism > tetrapyrrol biosynthesis > siroheme biosynthesis

Genes assigned to this bin (4):
GWHGAORA016279, GWHGAORA028905, GWHGAORA057617, GWHGAORA057625
